Brochothrix thermosphacta DSM 20171 = FSL F6-1036

Carbohydrate-active enzymes of this genome, by CAZy family (locus or protein name [GenBank protein]).
Taxonomy ID: 1121126
Lineage: cellular organisms; Bacteria; Bacillati; Bacillota; Bacilli; Caryophanales; Listeriaceae; Brochothrix; Brochothrix thermosphacta
Glycoside Hydrolases (GH) in 39 proteins; GlycosylTransferases (GT) in 13 proteins; Polysaccharide Lyases (PL) in 1 proteins; Carbohydrate Esterases (CE) in 2 proteins; Carbohydrate-Binding Modules (CBM) in 8 proteins

GH1 (10): V6S17_10435 [WWM76295.1]; V6S17_11825 [WWM76546.1]; V6S17_11175 [WWM76425.1]; V6S17_11385 [WWM76465.1]; V6S17_02530 [WWM77132.1]; V6S17_05025 [WWM77543.1]; V6S17_11390 [WWM77938.1]; V6S17_02745 [WWM77172.1]; V6S17_11805 [WWM77941.1]; V6S17_07375 [WWM75716.1]
GH3 (5): V6S17_07560 [WWM77908.1]; V6S17_09585 [WWM76141.1]; V6S17_00765 [WWM76835.1]; V6S17_00760 [WWM77846.1]; V6S17_12310 [WWM76640.1]
GH13 (4): V6S17_01385 (TreC) [WWM76941.1]; V6S17_02775 [WWM77177.1]; V6S17_02640 [WWM77152.1]; V6S17_08095 [WWM75855.1]
GH18 (1): V6S17_11255 [WWM76440.1]
GH24 (1): V6S17_08370 [WWM75907.1]
GH25+CBM50 (1): V6S17_01700 [WWM76999.1]
GH32 (1): V6S17_02765 [WWM77175.1]
GH38 (2): V6S17_07495 [WWM75740.1]; V6S17_07460 [WWM75733.1]
GH39 (1): V6S17_12320 [WWM76642.1]
GH65 (1): V6S17_08110 [WWM75858.1]
GH73 (3): V6S17_11310 [WWM76450.1]; V6S17_11695 [WWM76523.1]; V6S17_04490 [WWM77486.1]
GH92 (1): V6S17_07445 [WWM75730.1]
GH94 (1): V6S17_09580 [WWM76140.1]
GH125 (1): V6S17_07455 [WWM75732.1]
GH170 (2): V6S17_11150 [WWM76421.1]; V6S17_00785 [WWM76839.1]
GHnc (2): V6S17_07905 [WWM75818.1]; V6S17_07015 [WWM75650.1]
GT2 (3): V6S17_11860 (fragment) [WWM76553.1]; V6S17_08060 [WWM75848.1]; V6S17_01105 [WWM76888.1]
GT26 (1): V6S17_01055 [WWM76878.1]
GT28 (1): V6S17_09130 (MurG) [WWM76053.1]
GT51 (2): V6S17_05070 [WWM77551.1]; V6S17_10020 [WWM76223.1]
GT119 (3): V6S17_09410 [WWM76107.1]; V6S17_09235 [WWM76073.1]; V6S17_02670 [WWM77158.1]
GT121 (1): V6S17_01120 [WWM76891.1]
GTnc (2): V6S17_01115 [WWM76890.1]; V6S17_11325 [WWM76453.1]
PL1 (1): V6S17_12475 [WWM76671.1]
CE9 (1): V6S17_05595 (NagA) [WWM77648.1]
CEnc (1): V6S17_07635 [WWM75766.1]
CBM16+CBM16 (1): V6S17_01070 [WWM76881.1]
CBM34+GH13 (1): V6S17_02635 [WWM77151.1]
CBM50 (3): V6S17_10855 [WWM76366.1]; V6S17_04135 [WWM77427.1]; V6S17_05675 [WWM77663.1]
CBM50+CBM50+CBM50+CBM50+CBM50 (1): V6S17_10470 [WWM76301.1]
CBM50+GH73+CBM50 (1): V6S17_08045 [WWM75845.1]